MapMan bin: Vesicle trafficking > exocytic trafficking > exocytosis regulation > regulatory protein (NERD1)
Species: Spirodela polyrhiza
Database: MapMan bin assignment (MapMan store resource 545)
Identifier: 22.4.2.3
Parent bin: Vesicle trafficking > exocytic trafficking > exocytosis regulation

Genes assigned to this bin (1):
- spipo1g0105300
